Glycine biosynthesis in Campylobacter blaseri

Class: Amino-acid biosynthesis. Proteins placed by automatic annotation (unreviewed entries).

Sub-pathway: glycine from L-serine
Step 1 of 1: glycine hydroxymethyltransferase (EC 2.1.2.1). Genes: glyA (CQ405_04465, A0A2P8R1E1)
  (6R)-5,10-methylene-5,6,7,8-tetrahydrofolate + glycine + H2O = (6S)-5,6,7,8-tetrahydrofolate + L-serine [RHEA:15481]
